Organism: Candidatus Borkfalkia ceftriaxoniphila. Proteins placed by automatic annotation (unreviewed entries).

Sub-pathway: AMP from ADP
Step 1 of 1: adenylate kinase (EC 2.7.4.3). Genes: adk (ESZ91_02485, A0A4Q2KDB4)
  AMP + ATP = 2 ADP [RHEA:12973]

Pathway: AMP biosynthesis via salvage pathway (purine metabolism) in Candidatus Borkfalkia ceftriaxoniphila.
